XMP biosynthesis via de novo pathway in Chitinophaga oryziterrae

Class: Purine metabolism. Proteins placed by automatic annotation (unreviewed entries).

Sub-pathway: XMP from IMP
Step 1 of 1: IMP dehydrogenase (EC 1.1.1.205). Genes: guaB (GO495_01820, A0A6N8J516)
  IMP + NAD(+) + H2O = XMP + NADH + H(+) [RHEA:11708]
